Organism: Miscanthus sinensis
Source: MapMan bin assignment (PLAZA 5.0)

Genes assigned to this bin (2):
- Misin04G384200
- MisinT211300

MapMan bin: Chromatin organisation > nucleosome remodeling > CHD chromatin remodeling activities > CHD1-type chromatin remodeling factor (CHR5)
Identifier: 12.4.7.1
Parent bin: Chromatin organisation > nucleosome remodeling > CHD chromatin remodeling activities
